Organism: Populus alba x Populus glandulosa

Ligands in cell-cell communication lists:
Pag.A08G001710.7.v3.1: listed by PlantPhoneDB; from orthologs
Pag.A08G001710.8.v3.1: listed by PlantPhoneDB; from orthologs
Pag.B08G001616.7.v3.1: listed by PlantPhoneDB; from orthologs
Pag.B08G001616.8.v3.1: listed by PlantPhoneDB; from orthologs

Receptor: Pag.A08G000952.3.v3.1